# Lipid metabolism > lipid trafficking > endoplasmic reticulum-plastid lipid transfer > phospholipid transverse translocation

Organism: Triticum dicoccoides
Source: MapMan bin assignment (PLAZA 5.0)

Lipid metabolism > lipid trafficking > endoplasmic reticulum-plastid lipid transfer > phospholipid transverse translocation > ALA-ALIS flippase complex (33):
LOC119275867, LOC119285571, LOC119285611, LOC119292072, LOC119296229, LOC119296282, LOC119303440, LOC119304158, LOC119312093, LOC119324272, LOC119329833, LOC119337569, LOC119354896, TRIDC1AG019250, TRIDC1BG000420, TRIDC1BG024970, TRIDC1BG058850, TRIDC2AG026310, TRIDC2BG030750, TRIDC2BG043080, TRIDC3AG026390, TRIDC4AG018080, TRIDC5AG026510, TRIDC5AG055620, TRIDC5AG072940,
TRIDC5BG059600, TRIDC5BG079630, TRIDC6AG021810, TRIDC6BG027500, TRIDC7AG050410, TRIDC7AG067150, TRIDC7BG043410, TRIDC7BG061010

Lipid metabolism > lipid trafficking > endoplasmic reticulum-plastid lipid transfer > phospholipid transverse translocation > phospholipid scramblase (3):
TRIDC2AG063440, TRIDC2AG066430, TRIDC2BG067480

Identifier: 5.8.2.1
Parent bin: Lipid metabolism > lipid trafficking > endoplasmic reticulum-plastid lipid transfer
Child terms with annotated genes: Lipid metabolism > lipid trafficking > endoplasmic reticulum-plastid lipid transfer > phospholipid transverse translocation > ALA-ALIS flippase complex (33); Lipid metabolism > lipid trafficking > endoplasmic reticulum-plastid lipid transfer > phospholipid transverse translocation > phospholipid scramblase (3)
